Protoheme biosynthesis in Pseudo-nitzschia multistriata

Class: Porphyrin-containing compound metabolism. Proteins placed by automatic annotation (unreviewed entries).

Sub-pathway: protoheme from protoporphyrin-IX
Step 1 of 1: protoporphyrin ferrochelatase (EC 4.98.1.1). Genes: PSNMU_V1.4_AUG-EV-PASAV3_0013150 (A0A448YXR3)
  heme b + 2 H(+) = protoporphyrin IX + Fe(2+) [RHEA:22584]
